Protein biosynthesis > ribosome biogenesis > large ribosomal subunit (LSU) > LSU proteome > component RPL30
Trifolium pratense, MapMan bin assignment (PLAZA 5.0)

Identifier: 17.1.2.1.31
Parent bin: Protein biosynthesis > ribosome biogenesis > large ribosomal subunit (LSU) > LSU proteome

Genes assigned to this bin (3):
- TPR.G40794
- TPR.G2923
- TPR.G32443
